Transferases: transferring one-carbon groups (EC 2.1) in the metabolic network rhea_SYNY3 of Synechocystis sp. (strain ATCC 27184 / PCC 6803 / Kazusa)

- ornithine carbamoyltransferase: carbamoyl phosphate + L-ornithine <=> H(+) + L-citrulline + phosphate [generic compartment 1]. Genes: argF. EC 2.1.3.3
- demethylphylloquinol methyltransferase: S-adenosyl-L-homocysteine + phylloquinol + H(+) <=> demethylphylloquinol + S-adenosyl-L-methionine [generic compartment 1]. Genes: menG. EC 2.1.1.329
- 2-methyl-6-phytyl-1,4-hydroquinone methyltransferase: S-adenosyl-L-homocysteine + 6-geranylgeranyl-2,3-dimethylbenzene-1,4-diol + H(+) <=> S-adenosyl-L-methionine + 6-geranylgeranyl-2-methylbenzene-1,4-diol [generic compartment 1]. Genes: sll0418. EC 2.1.1.295
- methionine synthase: (6S)-5,6,7,8-tetrahydrofolate + L-methionine <=> (6S)-5-methyl-5,6,7,8-tetrahydrofolate + L-homocysteine [generic compartment 1]. Genes: metH. EC 2.1.1.13
- magnesium protoporphyrin IX methyltransferase: S-adenosyl-L-homocysteine + Mg-protoporphyrin IX 13-monomethyl ester <=> S-adenosyl-L-methionine + Mg-protoporphyrin IX [generic compartment 1]. Genes: chlM. EC 2.1.1.11
- methylenetetrahydrofolate--tRNA-(uracil(54)-C(5))-methyltransferase [NAD(P)H-oxidizing]: 5-methyluridine(54) in tRNA + (6S)-5,6,7,8-tetrahydrofolate + NAD(+) <=> uridine(54) in tRNA + NADH + (6R)-5,10-methylene-5,6,7,8-tetrahydrofolate [generic compartment 1]. Genes: gid. EC 2.1.1.74
- aminomethyltransferase: N(6)-[(R)-dihydrolipoyl]-L-lysyl-[protein] + (6R)-5,10-methylene-5,6,7,8-tetrahydrofolate + NH4(+) <=> N(6)-[(R)-S(8)-aminomethyldihydrolipoyl]-L-lysyl-[protein] + (6S)-5,6,7,8-tetrahydrofolate [generic compartment 1]. Genes: gcvT. EC 2.1.2.10
- 16S rRNA (adenine(1518)-N(6)/adenine(1519)-N(6))-dimethyltransferase: adenosine(1518)/adenosine(1519) in 16S rRNA + 4 S-adenosyl-L-methionine <=> N(6)-dimethyladenosine(1518)/N(6)-dimethyladenosine(1519) in 16S rRNA + 4 S-adenosyl-L-homocysteine [generic compartment 1]. Genes: ksgA. EC 2.1.1.182
- methionyl-tRNA formyltransferase: N-formyl-L-methionyl-tRNA(fMet) + (6S)-5,6,7,8-tetrahydrofolate <=> L-methionyl-tRNA(fMet) + (6R)-10-formyltetrahydrofolate [generic compartment 1]. Genes: fmt. EC 2.1.2.9
- tRNA (guanine(37)-N(1))-methyltransferase: guanosine(37) in tRNA + S-adenosyl-L-methionine <=> N(1)-methylguanosine(37) in tRNA + S-adenosyl-L-homocysteine [generic compartment 1]. Genes: sll1198. EC 2.1.1.228
- tRNA (guanine(46)-N(7))-methyltransferase: N(7)-methylguanosine(46) in tRNA + S-adenosyl-L-homocysteine <=> guanosine(46) in tRNA + S-adenosyl-L-methionine [generic compartment 1]. Genes: sll1300. EC 2.1.1.33
- 16S rRNA (cytosine(967)-C(5))-methyltransferase: 5-methylcytidine(967) in 16S rRNA + S-adenosyl-L-homocysteine <=> cytidine(967) in 16S rRNA + S-adenosyl-L-methionine [generic compartment 1]. Genes: rsmB. EC 2.1.1.176
- peptide chain release factor N(5)-glutamine methyltransferase: L-glutaminyl-[peptide chain release factor] + S-adenosyl-L-methionine <=> N(5)-methyl-L-glutaminyl-[peptide chain release factor] + S-adenosyl-L-homocysteine [generic compartment 1]. Genes: prmC. EC 2.1.1.297
- 23S rRNA (adenine(2503)-C(2))-methyltransferase: 2 oxidized [2Fe-2S]-[ferredoxin] + 2-methyladenosine(2503) in 23S rRNA + S-adenosyl-L-homocysteine + 5'-deoxyadenosine + L-methionine <=> 2 reduced [2Fe-2S]-[ferredoxin] + adenosine(2503) in 23S rRNA + 2 S-adenosyl-L-methionine [generic compartment 1]. Genes: rlmN. EC 2.1.1.192
- 16S rRNA (uracil(1498)-N(3))-methyltransferase: N(3)-methyluridine(1498) in 16S rRNA + S-adenosyl-L-homocysteine <=> uridine(1498) in 16S rRNA + S-adenosyl-L-methionine [generic compartment 1]. Genes: rsmE. EC 2.1.1.193
- 16S rRNA (cytidine(1402)-2'-O)-methyltransferase: 2'-O-methylcytidine(1402) in 16S rRNA + S-adenosyl-L-homocysteine <=> cytidine(1402) in 16S rRNA + S-adenosyl-L-methionine [generic compartment 1]. Genes: rsmI. EC 2.1.1.198
- 16S rRNA (cytosine(1402)-N(4))-methyltransferase: cytidine(1402) in 16S rRNA + S-adenosyl-L-methionine <=> N(4)-methylcytidine(1402) in 16S rRNA + S-adenosyl-L-homocysteine [generic compartment 1]. Genes: mraW. EC 2.1.1.199
- tRNA (cytidine(34)-2'-O)-methyltransferase: cytidine(34) in tRNA + S-adenosyl-L-methionine <=> 2'-O-methylcytidine(34) in tRNA + S-adenosyl-L-homocysteine [generic compartment 1]. Genes: slr0992. EC 2.1.1.207
- tRNA (cytidine(34)-2'-O)-methyltransferase: 5-carboxymethylaminomethyluridine(34) in tRNA(Leu) + S-adenosyl-L-methionine <=> 5-carboxymethylaminomethyl-2'-O-methyluridine(34) in tRNA(Leu) + S-adenosyl-L-homocysteine [generic compartment 1]. Genes: slr0992. EC 2.1.1.207
- 23S rRNA (adenine(2503)-C(2))-methyltransferase: 2 oxidized [2Fe-2S]-[ferredoxin] + 2-methyladenosine(37) in tRNA + S-adenosyl-L-homocysteine + 5'-deoxyadenosine + L-methionine <=> 2 reduced [2Fe-2S]-[ferredoxin] + adenosine(37) in tRNA + 2 S-adenosyl-L-methionine [generic compartment 1]. Genes: rlmN. EC 2.1.1.192
- acetyl-CoA carboxytransferase: N(6)-biotinyl-L-lysyl-[protein] + malonyl-CoA <=> N(6)-carboxybiotinyl-L-lysyl-[protein] + acetyl-CoA [generic compartment 1]. Genes: accA or accD. EC 2.1.3.15
- methylenetetrahydrofolate--tRNA-(uracil(54)-C(5))-methyltransferase [NAD(P)H-oxidizing]: 5-methyluridine(54) in tRNA + (6S)-5,6,7,8-tetrahydrofolate + NADP(+) <=> uridine(54) in tRNA + (6R)-5,10-methylene-5,6,7,8-tetrahydrofolate + NADPH [generic compartment 1]. Genes: gid. EC 2.1.1.74
- glycine hydroxymethyltransferase: (6S)-5,6,7,8-tetrahydrofolate + L-serine <=> (6R)-5,10-methylene-5,6,7,8-tetrahydrofolate + glycine + H2O [generic compartment 1]. Genes: glyA. EC 2.1.2.1
- 3-methyl-2-oxobutanoate hydroxymethyltransferase: (6S)-5,6,7,8-tetrahydrofolate + 2-dehydropantoate <=> (6R)-5,10-methylene-5,6,7,8-tetrahydrofolate + 3-methyl-2-oxobutanoate + H2O [generic compartment 1]. Genes: panB. EC 2.1.2.11
- thymidylate synthase (FAD): (6S)-5,6,7,8-tetrahydrofolate + NADP(+) + dTMP <=> (6R)-5,10-methylene-5,6,7,8-tetrahydrofolate + NADPH + H(+) + dUMP [generic compartment 1]. Genes: sll1635. EC 2.1.1.148
- phosphoribosylaminoimidazolecarboxamide formyltransferase: 5-amino-1-(5-phospho-beta-D-ribosyl)imidazole-4-carboxamide + (6R)-10-formyltetrahydrofolate <=> (6S)-5,6,7,8-tetrahydrofolate + 5-formamido-1-(5-phospho-D-ribosyl)imidazole-4-carboxamide [generic compartment 1]. Genes: purH. EC 2.1.2.3
- 2-methyl-6-phytyl-1,4-hydroquinone methyltransferase: S-adenosyl-L-homocysteine + H(+) + plastoquinol-9 <=> S-adenosyl-L-methionine + 2-methyl-6-(all-trans-nonaprenyl)benzene-1,4-diol [generic compartment 1]. Genes: sll0418. EC 2.1.1.295
- cobalt-precorrin-5B (C(1))-methyltransferase: S-adenosyl-L-homocysteine + Cobalt-precorrin 6 <=> S-adenosyl-L-methionine + Co-precorrin-5B [generic compartment 1]. Genes: cbiD. EC 2.1.1.195
- uroporphyrinogen-III C-methyltransferase: 2 S-adenosyl-L-homocysteine + precorrin-2 + H(+) <=> 2 S-adenosyl-L-methionine + uroporphyrinogen III [generic compartment 1]. Genes: cobA. EC 2.1.1.107
- 2-methyl-6-phytyl-1,4-hydroquinone methyltransferase: S-adenosyl-L-homocysteine + 2,3-dimethyl-6-phytylbenzene-1,4-diol + H(+) <=> S-adenosyl-L-methionine + 2-methyl-6-phytyl-1,4-benzene-1,4-diol [generic compartment 1]. Genes: sll0418. EC 2.1.1.295
- aspartate carbamoyltransferase: L-aspartate + carbamoyl phosphate <=> N-carbamoyl-L-aspartate + H(+) + phosphate [generic compartment 1]. Genes: pyrB. EC 2.1.3.2
